MapMan bin: External stimuli response > gravity
Species: Beta vulgaris subsp. vulgaris
Database: MapMan bin assignment (MapMan store resource 534)
Identifier: 26.3
Parent bin: External stimuli response
Child terms with annotated genes: External stimuli response > gravity > sensing and signalling (13)

External stimuli response > gravity > sensing and signalling (13):
bv_001560_znmg, bv6_131140_qtao, bv6_155430_mfkk, bv9_221600_fznw, bv6_150430_qwnz, bv6_152940_miai, bv7_169760_mawi, bv_009460_xahe, bv1_011230_ensg, bv6_147810_zhoy, bv3_057810_jijh, bv7_162370_jtkp, bv6_128210_fjig
